Integrin signaling - Lynx rufus (bobcat)
KEGG pathway lruf04518
Organism: Lynx rufus (bobcat) (Eukaryotes > Animals > Mammals > Carnivora)
The steps and any description are KEGG's general ones. This genome's genes are matched to them by orthology.

Interactions and regulation (reference wiring, genes placed by orthology):
- LAMC3 group (LAMC3, LAMB4, LAMA1, LAMA2, LAMA5, LAMA3, LAMA4, LAMB1, LAMB2, LAMB3, LAMC1, LAMC2) activates the complex of ITGB1 + ITGA3.
- VCAM1 activates the complex of ITGA9 + ITGB1.
- FN1 activates the complex of ITGB1 + ITGA5.
- FN1 activates the complex of ITGAV + ITGB1.
- COL1A1 group (COL1A1, COL2A1, COL4A2, COL4A5, COL4A6, COL4A4, COL4A3, COL4A1, COL6A3, COL9A2) activates the complex of ITGB1 + ITGA1.
- LAMC3 group activates the complex of ITGB1 + ITGA1.
- COL1A1 group activates the complex of ITGA2 + ITGB1.
- LAMC3 group activates the complex of ITGA2 + ITGB1.
- CHAD activates the complex of ITGA2 + ITGB1.
- RELN activates the complex of ITGB1 + ITGA3.
- THBS1 activates the complex of ITGB1 + ITGA3.
- LAMC3 group activates the complex of ITGB1 + ITGA6.
- SPP1 activates the complex of ITGA9 + ITGB1.
- TNR/TNN activates the complex of ITGA9 + ITGB1.
- VCAM1 activates the complex of ITGB1 + ITGA4.
- MADCAM1 activates the complex of ITGB1 + ITGA4.
- CDH1/124510785 [CDH1] activates the complex of ITGAE + ITGB7.
- ICAM1/ICAM2/ICAM3 activates the complex of ITGAL + ITGB2.
- 124522820 [C3] group (124522820 [C3], 124522854 [C3], 124522856 [C3], 124522857 [C3], 124522858 [C3], 124523587 [C3], 124523589 [C3], 124523590 [C3], 124524010 [C3]) activates the complex of ITGAM + ITGB2.
- ICAM1 activates the complex of ITGAM + ITGB2.
- FGA/FGB/FGG activates the complex of ITGAM + ITGB2.
- FN1 activates the complex of ITGA8 + ITGB1.
- VTN activates the complex of ITGA8 + ITGB1.
- TNR/TNN activates the complex of ITGA8 + ITGB1.
- FBN1 activates the complex of ITGB1 + ITGA5.
- DSPP activates the complex of ITGB1 + ITGA5.
- SPP1 activates the complex of ITGB1 + ITGA5.
- THBS1 activates the complex of ITGB1 + ITGA5.
- SPP1 activates the complex of ITGAV + ITGB1.
- VTN activates the complex of ITGAV + ITGB1.
- VTN activates the complex of ITGAV + ITGB3.
- FN1 activates the complex of ITGAV + ITGB3.
- VWF activates the complex of ITGAV + ITGB3.
- SPP1 activates the complex of ITGAV + ITGB3.
- COL1A1 group activates the complex of ITGA10 + ITGB1.
- COL1A1 group activates the complex of ITGA11 + ITGB1.
- LAMC3 group activates the complex of ITGB1 + ITGA7.
- LAMC3 group activates the complex of ITGA6 + ITGB4.
- FN1 activates the complex of ITGA4 + ITGB7.
- FN1 activates the complex of ITGB1 + ITGA4.
- SPP1 activates the complex of ITGB1 + ITGA4.
- THBS1 activates the complex of ITGB1 + ITGA4.
- MADCAM1 activates the complex of ITGA4 + ITGB7.
- VCAM1 activates the complex of ITGA4 + ITGB7.
- 124522820 [C3] group activates the complex of 124517723 [ITGAX] + ITGB2.
- ICAM1 activates the complex of 124517723 [ITGAX] + ITGB2.
- FGA/FGB/FGG activates the complex of 124517723 [ITGAX] + ITGB2.
- ICAM3 activates the complex of 124518000 [ITGAD]/124518008 [ITGAD] + ITGB2.
- VCAM1 activates the complex of 124518000 [ITGAD]/124518008 [ITGAD] + ITGB2.
- FGA/FGB/FGG activates the complex of 124518000 [ITGAD]/124518008 [ITGAD] + ITGB2.
- The complex of NPNT + FRAS1 activates the complex of ITGA8 + ITGB1.
- FN1 activates the complex of ITGA2B + ITGB3.
- VWF activates the complex of ITGA2B + ITGB3.
- THBS1 activates the complex of ITGA2B + ITGB3.
- FGA/FGB/FGG activates the complex of ITGA2B + ITGB3.
- THBS1 activates the complex of ITGAV + ITGB3.
- VTN activates the complex of ITGAV + ITGB5.
- IBSP activates the complex of ITGAV + ITGB5.
- SPP1 activates the complex of ITGAV + ITGB5.
- DMP1 activates the complex of ITGAV + ITGB3.
- FGA/FGB/FGG activates the complex of ITGAV + ITGB3.
- TGFB1 activates the complex of ITGAV + ITGB5.
- SPP1 activates the complex of ITGA4 + ITGB7.
- FN1 activates the complex of 124518000 [ITGAD]/124518008 [ITGAD] + ITGB2.
- VTN activates the complex of ITGA2B + ITGB3.
- FN1 activates the complex of ITGB6 + ITGAV.
- TNR/TNN activates the complex of ITGB6 + ITGAV.
- FN1 activates the complex of ITGB8 + ITGAV.
- DSPP activates the complex of ITGB6 + ITGAV.
- TGFB1 activates the complex of ITGB6 + ITGAV.
- TGFB1 activates the complex of ITGB8 + ITGAV.
- CHAD group (LAMC3, CHAD, COL1A1, COL2A1, COL4A2, COL4A5, COL4A6, COL4A4, COL4A3, COL4A1, COL6A3, COL9A2, DMP1, DSPP, FBN1, FGA, FGB, FGG, LAMB4, FN1, NPNT, LAMA1, LAMA2, TNR, TNN, IBSP, ICAM1, ICAM2, ICAM3, LAMA5, LAMA3, LAMA4, LAMB1, LAMB2, LAMB3, LAMC1, LAMC2, RELN, SPP1, TGFB1, THBS1, VCAM1, VTN, VWF, FRAS1, MADCAM1, CDH1, 124522820 [C3], 124522854 [C3], 124522856 [C3], 124522857 [C3], 124522858 [C3], 124523587 [C3], 124523589 [C3], 124523590 [C3], 124524010 [C3], 124510785 [CDH1]) activates the complex of ITGB1 group (ITGB1, ITGB2, ITGB3, ITGB4, ITGB5, ITGB6, ITGB7, ITGB8) + ITGA11 group (ITGA11, ITGA6, ITGA1, ITGA2, ITGA2B, ITGA3, ITGA4, ITGA5, ITGA7, ITGA9, ITGAE, ITGAL, ITGAM, ITGAV, ITGA10, ITGA8, 124518000 [ITGAD], 124518008 [ITGAD], 124517723 [ITGAX]).
- The complex of ITGB1 group + ITGA11 group activates FLNA/FLNB, VCL, PXN, ACTN4/ACTN1, FERMT2/FERMT1/FERMT3, the complex of PARVB/PARVG/PARVA + LIMS1/LIMS2 + ILK group (ILK, 124527605 [ILK], 124527608 [ILK], 124527611 [ILK]), PTK2 and SRC.
- PXN activates ACTB/ACTG1.
- VCL activates ACTB/ACTG1.
- FLNA/FLNB activates ACTB/ACTG1.
- The complex of PARVB/PARVG/PARVA + LIMS1/LIMS2 + ILK group activates ACTB/ACTG1 and ARHGEF6.
- ARHGEF6 activates RAC1/RAC2/RAC3 and CDC42/124519312 [CDC42].
- CDC42/124519312 [CDC42] indirectly activates ACTB/ACTG1.
- RAC1/RAC2/RAC3 indirectly activates ACTB/ACTG1.
- ACTN4/ACTN1 activates ACTB/ACTG1.
- SRC activates PIK3R3 group (PIK3R3, PIK3R1, PIK3R2, PIK3CD, PIK3CB, PIK3CA).
- PIK3R3 group indirectly activates AKT3/AKT2/AKT1.
- AKT3/AKT2/AKT1 activates MTOR by phosphorylation.
- PTK2 activates PIK3R3 group.
- ILK group inhibits GSK3B by phosphorylation.
- ILK group activates AKT3/AKT2/AKT1 by phosphorylation.
- GSK3B inhibits CTNNB1 by phosphorylation.
- CTNNB1 indirectly activates CCND1/CCND2/CCND3.
- EGF group (EGF, VEGFD, VEGFC, HGF, IGF1, PDGFA, PDGFB, PGF, PDGFD, PDGFC, VEGFA, VEGFB) activates EGFR group (EGFR, ERBB2, FLT1, FLT4, IGF1R, KDR, MET, PDGFRA, PDGFRB).
- EGFR group binds NCK2.
- NCK2 binds LIMS1/LIMS2.

Genes:
- PIK3CD (124514827): phosphatidylinositol-4,5-bisphosphate 3-kinase catalytic subunit alpha/beta/delta [K00922; EC 2.7.1.153]
- PIK3CB (124525968): phosphatidylinositol-4,5-bisphosphate 3-kinase catalytic subunit alpha/beta/delta [K00922; EC 2.7.1.153]
- PIK3CA (124527077): phosphatidylinositol-4,5-bisphosphate 3-kinase catalytic subunit alpha/beta/delta [K00922; EC 2.7.1.153]
- CTNNB1 (124526000): catenin beta 1 [K02105]
- PIK3R3 (124514527): phosphoinositide-3-kinase regulatory subunit alpha/beta/delta [K02649]
- PIK3R1 (124517840): phosphoinositide-3-kinase regulatory subunit alpha/beta/delta [K02649]
- PIK3R2 (124523730): phosphoinositide-3-kinase regulatory subunit alpha/beta/delta [K02649]
- GSK3B (124526728): glycogen synthase kinase-3 beta isoform X1 [K03083; EC 2.7.11.26]
- VWF (124502187): von Willebrand factor [K03900]
- FGA (124519948): fibrinogen alpha chain [K03903]
- FGB (124520896): fibrinogen beta chain [K03904]
- FGG (124520645): fibrinogen gamma chain [K03905]
- 124522820: complement component 3 [K03990]
- 124522854: complement component 3 [K03990]
- 124522856: complement component 3 [K03990]
- 124522857: complement component 3 [K03990]
- 124522858: complement component 3 [K03990]
- 124523587: complement component 3 [K03990]
- 124523589: complement component 3 [K03990]
- 124523590: complement component 3 [K03990]
- 124524010: complement component 3 [K03990]
- EGF (124520329): epidermal growth factor [K04357]
- PDGFA (124519341): platelet-derived growth factor subunit A [K04359]
- EGFR (124523868): epidermal growth factor receptor isoform X1 [K04361; EC 2.7.10.1]
- PDGFRA (124520247): platelet-derived growth factor receptor alpha isoform X1 [K04363; EC 2.7.10.1]
- RAC1 (124519305): Ras-related C3 botulinum toxin substrate 1 [K04392]
- CDC42 (124514573): cell division control protein 42 homolog [K04393]
- 124519312: cell division control protein 42 homolog [K04393]
- FLNA (124525889): filamin-A isoform X1 [K04437]
- AKT3 (124510270): RAC-gamma serine/threonine-protein kinase isoform X1 [K04456; EC 2.7.11.1]
- AKT2 (124511119): RAC-beta serine/threonine-protein kinase [K04456; EC 2.7.11.1]
- AKT1 (124512474): RAC-alpha serine/threonine-protein kinase [K04456; EC 2.7.11.1]
- CCND1 (124506147): G1/S-specific cyclin-D1 [K04503]
- ERBB2 (124513327): receptor tyrosine-protein kinase erbB-2 isoform X1 [K05083; EC 2.7.10.1]
- IGF1R (124517265): insulin-like growth factor 1 receptor isoform X1 [K05087; EC 2.7.10.1]
- PDGFRB (124507266): platelet-derived growth factor receptor beta isoform X1 [K05089; EC 2.7.10.1]
- FLT1 (124507050): vascular endothelial growth factor receptor 1 [K05096; EC 2.7.10.1]
- FLT4 (124509327): vascular endothelial growth factor receptor 3 [K05097; EC 2.7.10.1]
- KDR (124520498): vascular endothelial growth factor receptor 2 isoform X1 [K05098; EC 2.7.10.1]
- MET (124524670): hepatocyte growth factor receptor [K05099; EC 2.7.10.1]
- VEGFA (124529172): vascular endothelial growth factor A [K05448]
- VEGFD (124509365): vascular endothelial growth factor C/D [K05449]
- VEGFC (124520334): vascular endothelial growth factor C/D [K05449]
- PDGFD (124504901): platelet derived growth factor C/D [K05450]
- PDGFC (124520961): platelet derived growth factor C/D [K05450]
- IGF1 (124502456): insulin-like growth factor 1 [K05459]
- HGF (124523080): hepatocyte growth factor [K05460]
- LAMC1 (124510147): laminin subunit gamma-1 [K05635]
- LAMB1 (124524744): laminin subunit beta-1 [K05636]
- LAMA1 (124519858): LOW QUALITY PROTEIN: laminin subunit alpha-1-like [K05637]
- LAMA2 (124529086): laminin subunit alpha-2 [K05637]
- CDH1 (124510761): cadherin-1 [K05689]
- 124510785: LOW QUALITY PROTEIN: cadherin-1-like [K05689]
- ACTB (124519153): actin, cytoplasmic 1 [K05692]
- ACTG1 (124522513): actin, cytoplasmic 2 [K05692]
- ACTN4 (124511156): alpha-actinin-4 [K05699]
- ACTN1 (124512082): alpha-actinin-1 isoform X1 [K05699]
- VCL (124506914): vinculin isoform X1 [K05700]
- SRC (124504000): proto-oncogene tyrosine-protein kinase Src [K05704; EC 2.7.10.2]
- FN1 (124515423): fibronectin-like isoform X1 [K05717]
- ITGAL (124517784): integrin alpha L [K05718]
- ITGB1 (124501220): integrin beta 1 [K05719]
- PTK2 (124507840): focal adhesion kinase 1 isoform X1 [K05725; EC 2.7.10.2]
- ARHGEF6 (124513949): rho guanine nucleotide exchange factor 6 isoform X1 [K05729]
- PXN (124518460): paxillin isoform X1 [K05760]
- COL1A1 (124512908): collagen alpha-1(I) chain [K06236]
- COL4A2 (124508764): collagen alpha-2(IV) chain [K06237]
- COL4A5 (124513895): collagen alpha-5(IV) chain isoform X1 [K06237]
- COL4A6 (124513959): collagen alpha-6(IV) chain-like [K06237]
- COL4A4 (124515358): collagen alpha-4(IV) chain-like [K06237]
- COL4A3 (124516326): collagen alpha-3(IV) chain-like [K06237]
- COL4A1 (124517053): collagen alpha-1(IV) chain [K06237]
- COL6A3 (124515646): collagen alpha-3(VI) chain [K06238]
- LAMA5 (124503809): LOW QUALITY PROTEIN: laminin subunit alpha-5-like [K06240]
- LAMA3 (124517646): laminin subunit alpha-3-like isoform X1 [K06240]
- LAMA4 (124529047): laminin subunit alpha-4 isoform X1 [K06241]
- LAMB2 (124524361): laminin subunit beta-2 [K06243]
- LAMB3 (124510084): laminin subunit beta-3 isoform X1 [K06244]
- LAMB4 (124524730): laminin subunit beta-4-like [K06245]
- LAMC2 (124510439): laminin subunit gamma-2 [K06246]
- LAMC3 (124525641): laminin subunit gamma-3-like [K06247]
- CHAD (124513231): chondroadherin [K06248]
- RELN (124524622): reelin [K06249; EC 3.4.21.-]
- SPP1 (124520333): secreted phosphoprotein 1 [K06250]
- VTN (124513591): vitronectin [K06251]
- TNR (124510195): tenascin-R [K06252]
- TNN (124510198): tenascin-N [K06252]
- IBSP (124519951): integrin binding sialoprotein [K06253]
- ILK (124505228): integrin-linked protein kinase isoform X1 [K06272; EC 2.7.11.1]
- 124527605: LOW QUALITY PROTEIN: olfactory receptor 1I1-like [K06272; EC 2.7.11.1]
- 124527608: LOW QUALITY PROTEIN: olfactory receptor 1I1-like [K06272; EC 2.7.11.1]
- 124527611: LOW QUALITY PROTEIN: olfactory receptor 1I1-like [K06272; EC 2.7.11.1]
- PARVB (124500958): beta-parvin isoform X1 [K06275]
- PARVG (124500959): gamma-parvin-like isoform X1 [K06275]
- PARVA (124505751): alpha-parvin [K06275]
- ITGAM (124517946): integrin alpha M [K06461]
- 124517723: integrin alpha X [K06462]
- ITGB2 (124526693): integrin beta 2 [K06464]
- ITGA2B (124522131): integrin alpha-IIb-like [K06476]
- ITGA1 (124521712): integrin alpha-1 [K06480]
- ITGA2 (124521689): integrin alpha-2 [K06481]
- ITGA3 (124513240): integrin alpha-3 [K06482]
- ITGA4 (124515409): integrin alpha 4 [K06483]
- ITGA5 (124501243): integrin alpha-5 isoform X1 [K06484]
- ITGA6 (124516428): integrin alpha 6 [K06485]
- ICAM3 (124524614): intercellular adhesion molecule 3-like [K06486]
- ITGAV (124515657): integrin alpha V [K06487]
- ICAM1 (124524796): intercellular adhesion molecule 1-like [K06490]
- ITGB3 (124513557): integrin beta-3 [K06493]
- ICAM2 (124513532): LOW QUALITY PROTEIN: intercellular adhesion molecule 2-like [K06523]
- ITGAE (124512939): integrin alpha-E-like [K06524]
- ITGB4 (124513411): integrin beta-4 isoform X1 [K06525]
- VCAM1 (124516579): vascular cell adhesion protein 1 isoform X1 [K06527]
- ITGA7 (124502102): integrin alpha-7 isoform X1 [K06583]
- ITGA8 (124502613): integrin alpha 8 [K06584]
- ITGA9 (124526622): integrin alpha 9 [K06585]
- ITGA10 (124515542): integrin alpha-10 isoform X1 [K06586]
- ITGA11 (124508452): integrin alpha-11 [K06587]
- ITGB5 (124526267): integrin beta-5 [K06588]
- ITGB6 (124515488): integrin beta-6 isoform X1 [K06589]
- ITGB7 (124501417): integrin beta 7 [K06590]
- ITGB8 (124525149): integrin beta 8 [K06591]
- 124518000: integrin alpha-D-like [K06594]
- 124518008: integrin alpha-D-like [K06594]
- MADCAM1 (124527645): mucosal vascular addressin cell adhesion molecule 1 [K06779]
- NPNT (124521120): nephronectin [K06824]
- FBN1 (124508060): fibrillin 1 [K06825]
- MTOR (124514798): serine/threonine-protein kinase mTOR [K07203; EC 2.7.11.1]
- RAC2 (124501030): Ras-related C3 botulinum toxin substrate 2 [K07860]
- RAC3 (124522479): Ras-related C3 botulinum toxin substrate 3 [K07861]
- COL9A2 (124515231): collagen alpha-2(IX) chain [K08131]
- CCND2 (124501054): G1/S-specific cyclin-D2 [K10151]
- CCND3 (124528816): G1/S-specific cyclin-D3 [K10152]
- TGFB1 (124511094): transforming growth factor beta-1 [K13375]
- THBS1 (124508718): thrombospondin 1 [K16857]
- VEGFB (124505127): vascular endothelial growth factor B [K16858]
- PGF (124512131): placenta growth factor [K16859]
- FERMT1 (124504263): fermitin family homolog 1 [K17082]
- FERMT2 (124512182): fermitin family homolog 2 isoform X1 [K17083]
- FERMT3 (124504889): fermitin family homolog 3 [K17084]
- PDGFB (124502365): platelet-derived growth factor subunit B [K17386]
- COL2A1 (124501783): collagen type II alpha [K19719]
- NCK2 (124504320): NCK adaptor protein 2 [K19862]
- DMP1 (124519968): dentin matrix acidic phosphoprotein 1 [K23328]
- LIMS1 (124504116): LIM and senescent cell antigen-like-containing domain protein 1 isoform X1 [K23354]
- LIMS2 (124515445): LIM and senescent cell antigen-like-containing domain protein 2 [K23354]
- FRAS1 (124521093): extracelluar matrix protein FRAS1 [K23379]
- DSPP (124520132): dentin sialophosphoprotein [K23573]
- FLNB (124525129): filamin-B isoform X1 [K27392]
